# Vitamin B6 metabolism - Peterkaempfera podocarpi
KEGG pathway ppod00750
Organism: Peterkaempfera podocarpi (Prokaryotes > Bacteria > Actinomycetota > Peterkaempfera)
The steps and any description are KEGG's general ones. This genome's genes are matched to them by orthology.
Only part of this genome's gene assignments is listed here.
Class: Metabolism > Metabolism of cofactors and vitamins

Reactions
  2-Oxo-3-hydroxy-4-phosphobutanoate <=> O-Phospho-4-hydroxy-L-threonine. O-Phospho-4-hydroxy-L-threonine + 2-Oxoglutarate <=> 2-Oxo-3-hydroxy-4-phosphobutanoate + L-Glutamate (R05085, EC 2.6.1.52). Catalysed by phosphoserine aminotransferase: serC (AB0761_21440).
  D-Ribose 5-phosphate + D-Glyceraldehyde 3-phosphate + L-Glutamine => Pyridoxal phosphate. D-Ribose 5-phosphate + D-Glyceraldehyde 3-phosphate + L-Glutamine <=> Pyridoxal phosphate + L-Glutamate + 3 H2O + Orthophosphate (R10089, EC 4.3.3.6). Catalysed by pyridoxal 5'-phosphate synthase pdxS subunit: pdxS (AB0761_07990); pyridoxal 5'-phosphate synthase pdxT subunit: pdxT (AB0761_07985).
  O-Phospho-4-hydroxy-L-threonine => 4-Hydroxy-L-threonine. O-Phospho-4-hydroxy-L-threonine + H2O <=> 4-Hydroxy-L-threonine + Orthophosphate (R05086, EC 4.2.3.1). Catalysed by threonine synthase: thrC (AB0761_14375), thrC (AB0761_21220).

Modules complete in this genome
  Pyridoxal phosphate biosynthesis, R5P + glyceraldehyde-3P + glutamine => pyridoxal-P (M00916)
